# RNA processing > RNA surveillance > mRNA deadenylation-dependent decay > mRNA deadenylation > poly(A)-specific ribonuclease (PARN)

Organism: Amborella trichopoda
Source: MapMan bin assignment (PLAZA 5.0)

Genes assigned to this bin (1):
- ATR0751G261

Identifier: 16.4.2.1.1
Parent bin: RNA processing > RNA surveillance > mRNA deadenylation-dependent decay > mRNA deadenylation
